Pathway: Non-homologous end-joining - Tunturiibacter gelidiferens
KEGG pathway tgi03450
Organism: Tunturiibacter gelidiferens (Prokaryotes > Bacteria > Acidobacteriota > Tunturiibacter)
Derived from the reference map by orthology, which does not show that the pathway is active here.
Only part of this genome's gene assignments is listed here.
Class: Genetic Information Processing > Replication and repair

Nonhomologous end joining (NHEJ) eliminates DNA double-strand breaks (DSBs) by direct ligation. NHEJ involves binding of the KU heterodimer to double-stranded DNA ends, recruitment of DNA-PKcs (MRX complex in yeast), processing of ends, and recruitment of the DNA ligase IV (LIG4)-XRCC4 complex, which brings about ligation. A recent study shows that bacteria accomplish NHEJ using just two proteins (Ku and DNA ligase), whereas eukaryotes require many factors. NHEJ repairs DSBs at all stages of the cell cycle, bringing about the ligation of two DNA DSBs without the need for sequence homology, and so is error-prone.

## Genes
ligD (RBB81_03345): bifunctional non-homologous end joining protein LigD [K01971; EC 6.5.1.1]
